Organism: Aspergillus ochraceoroseus. Proteins placed by automatic annotation (unreviewed entries).

Sub-pathway: AMP from adenine
Step 1 of 1: adenine phosphoribosyltransferase (EC 2.4.2.7). Genes: AOCH_004721 (A0A0F8V1S7)
  AMP + diphosphate = 5-phospho-alpha-D-ribose 1-diphosphate + adenine [RHEA:16609]

Sub-pathway: AMP from adenosine
Step 1 of 1: adenosine kinase (EC 2.7.1.20). Genes: AOCH_002092 (A0A0F8URE0)
  adenosine + ATP = AMP + ADP + H(+) [RHEA:20824]

Pathway: AMP biosynthesis via salvage pathway (purine metabolism) in Aspergillus ochraceoroseus.
